IMP biosynthesis via salvage pathway in Streptomyces nitrosporeus

Class: Purine metabolism. Proteins placed by automatic annotation (unreviewed entries).

Sub-pathway: IMP from hypoxanthine
Step 1 of 1: hypoxanthine phosphoribosyltransferase (EC 2.4.2.8). Genes: hpt (CP967_18975, A0A5J6FP76)
  IMP + diphosphate = hypoxanthine + 5-phospho-alpha-D-ribose 1-diphosphate [RHEA:17973]
  GMP + diphosphate = guanine + 5-phospho-alpha-D-ribose 1-diphosphate [RHEA:25424]
